Selenocysteinyl-tRNA(Sec) biosynthesis in Rickettsiella grylli

Class: Aminoacyl-tRNA biosynthesis. Proteins placed by automatic annotation (unreviewed entries).

Sub-pathway: L-seryl-tRNA(Sec) from L-serine and tRNA(Sec)
Step 1 of 1: serine--tRNA ligase (EC 6.1.1.11). Genes: serS (RICGR_1018, A8PNJ0)
  tRNA(Sec) + L-serine + ATP = L-seryl-tRNA(Sec) + AMP + diphosphate + H(+) [RHEA:42580]
  tRNA(Ser) + L-serine + ATP = L-seryl-tRNA(Ser) + AMP + diphosphate + H(+) [RHEA:12292]
